# ST3GAL3
Organism: Homo sapiens
Evidence: text mining, prediction, high-throughput screens or automatic expansion of pathway diagrams; not curated as such by hand
Identifier: Q11203
Protein name: CMP-N-acetylneuraminate-beta-1,4-galactoside alpha-2,3-sialyltransferase

Text-mined or predicted regulation:
1. E2F4 (Transcription factor E2F4) regulates transcription of ST3GAL3 [HTRIdb, PAZAR, DoRothEA confidence D; PMID 17531812]
2. SP1 (Transcription factor Sp1) induces transcription of ST3GAL3 [ExTRI; PMID 12697334]
3. TAL1 (T-cell acute lymphocytic leukemia protein 1) regulates transcription of ST3GAL3 [PAZAR, DoRothEA confidence D; PMID 21795385]
4. Transcription factors without a cited paper, each regulates transcription of ST3GAL3: BACH1, FLI1, NFE2L1, NR4A1, PAX8 [ReMap, DoRothEA confidence D]; CEBPA, CTCF, E2F1, EGR1, ESR1, ETS1, FOS, FOXA1, FOXP1, GATA2, GATA3, HNF4A, MITF, STAT1, TFAP2C, ZNF263 [PAZAR, DoRothEA confidence D]; VDR [ARACNe-GTEx, PAZAR, DoRothEA confidence D]